Organism: Paenibacillus faecis. Proteins placed by automatic annotation (unreviewed entries).

Sub-pathway: D-glyceraldehyde 3-phosphate and acetaldehyde from 2-deoxy-alpha-D-ribose 1-phosphate
Step 2 of 2: deoxyribose-phosphate aldolase (EC 4.1.2.4). Genes: deoC (FRY98_27420, A0A5D0CLB3)
  2-deoxy-D-ribose 5-phosphate = D-glyceraldehyde 3-phosphate + acetaldehyde [RHEA:12821]

Pathway: 2-deoxy-D-ribose 1-phosphate degradation (carbohydrate degradation) in Paenibacillus faecis.
